Target: ME3
Organism: Homo sapiens
Evidence: text mining, prediction, high-throughput screens or automatic expansion of pathway diagrams; not curated as such by hand
Identifier: Q16798
Protein name: NADP-dependent malic enzyme, mitochondrial

Text-mined or predicted regulation:
- EZH2 (Histone-lysine N-methyltransferase EZH2) induces transcription of ME3 [ExTRI; PMID 18704159, 19053175, 20368440, 20634887, 21512140, 22072987, 22179855, 22312437, 23424038, 23788032, 23932971, 24018208, 24032713, 24652950, 24737471, 24928441]
- KDM5A (Lysine-specific demethylase 5A) induces transcription of ME3 [ExTRI; PMID 20406991, 20644511, 21604327]
- KDM5B (Lysine-specific demethylase 5B) induces transcription of ME3 [ExTRI; PMID 21448134, 22371483, 23970103]
- KMT2A (Histone-lysine N-methyltransferase 2A) induces transcription of ME3 [ExTRI; PMID 19212323, 23399917, 23629655]
- MBD2 (Methyl-CpG-binding domain protein 2) induces transcription of ME3 [ExTRI; PMID 20644511, 20714105, 23970103]
- TCF12 (Transcription factor 12) induces transcription of ME3 [ExTRI, ReMap, DoRothEA confidence D; PMID 22285863, 23166525, 24587342]
- DNMT1 (DNA (cytosine-5)-methyltransferase 1) induces transcription of ME3 [ExTRI; PMID 18704159, 21150308]
- GATA4 (Transcription factor GATA-4) induces transcription of ME3 [ExTRI; PMID 19053175, 21379568]
- KDM5C (Lysine-specific demethylase 5C) induces transcription of ME3 [ExTRI; PMID 17320160, 23545502]
- SP7 (Transcription factor Sp7) induces transcription of ME3 [ExTRI; PMID 21604327, 24106268]
- ASCL1 (Achaete-scute homolog 1) induces transcription of ME3 [ExTRI; PMID 20506217]
- ASCL2 (Achaete-scute homolog 2) induces transcription of ME3 [ExTRI; PMID 22904080]
- ATOH8 (Transcription factor ATOH8) induces transcription of ME3 [ExTRI; PMID 21676531]
- DLX2 (Homeobox protein DLX-2) induces transcription of ME3 [ExTRI; PMID 19212323]
- DNMT3B (DNA (cytosine-5)-methyltransferase 3B) induces transcription of ME3 [ExTRI; PMID 18704159]
- ESR1 (Estrogen receptor) induces transcription of ME3 [ExTRI, PAZAR, ReMap, DoRothEA confidence B; PMID 24632205]
- FOXA1 (Hepatocyte nuclear factor 3-alpha) regulates transcription of ME3 [PAZAR, DoRothEA confidence D; PMID 21572391]
- HOXD4 (Homeobox protein Hox-D4) induces transcription of ME3 [ExTRI; PMID 19232136]
- ID1 (DNA-binding protein inhibitor ID-1) induces transcription of ME3 [ExTRI; PMID 21876767]
- IRF1 (Interferon regulatory factor 1) induces transcription of ME3 [ExTRI, ReMap, DoRothEA confidence D; PMID 22002246]
- IRF8 (Interferon regulatory factor 8) induces transcription of ME3 [ExTRI; PMID 18242011]
- KLF11 (Krueppel-like factor 11) induces transcription of ME3 [ExTRI; PMID 22318730]
- MEF2A (Myocyte-specific enhancer factor 2A) induces transcription of ME3 [ExTRI; PMID 21379568]
- NEUROD4 (Neurogenic differentiation factor 4) induces transcription of ME3 [ExTRI; PMID 24588869]
- NFATC1 (Nuclear factor of activated T-cells, cytoplasmic 1) induces transcription of ME3 [ExTRI; PMID 21735477]
- NFE2L2 (Nuclear factor erythroid 2-related factor 2) induces transcription of ME3 [ExTRI; PMID 24928441]
- NFKB1 (Nuclear factor NF-kappa-B p105 subunit) induces transcription of ME3 [ExTRI; PMID 21357467]
- NFKB1 complex induces transcription of ME3 [ExTRI; PMID 21357467]
- NFKB1+NFKB2 complex induces transcription of ME3 [ExTRI; PMID 21357467]
- NFKB1+REL complex induces transcription of ME3 [ExTRI; PMID 21357467]
- NFKB1+RELA complex induces transcription of ME3 [ExTRI; PMID 21357467]
- NFKB1+RELB complex induces transcription of ME3 [ExTRI; PMID 21357467]
- NFKB2 complex induces transcription of ME3 [ExTRI; PMID 21357467]
- NFKB2+REL complex induces transcription of ME3 [ExTRI; PMID 21357467]
- NFKB2+RELA complex induces transcription of ME3 [ExTRI; PMID 21357467]
- NFKB2+RELB complex induces transcription of ME3 [ExTRI; PMID 21357467]
- NFYA (Nuclear transcription factor Y subunit alpha) induces transcription of ME3 [ExTRI; PMID 18446193]
- NKX2-5 (Homeobox protein Nkx-2.5) induces transcription of ME3 [ExTRI; PMID 21379568]
- NR1H4 (Bile acid receptor) induces transcription of ME3 [ExTRI; PMID 21330447]
- OTX2 (Homeobox protein OTX2) induces transcription of ME3 [ExTRI; PMID 17968314]
- RARG (Retinoic acid receptor gamma) induces transcription of ME3 [ExTRI; PMID 23264745]
- REL complex induces transcription of ME3 [ExTRI; PMID 21357467]
- RELA complex induces transcription of ME3 [ExTRI; PMID 21357467]
- RELA (Transcription factor p65) induces transcription of ME3 [ExTRI, ReMap, DoRothEA confidence D; PMID 21357467]
- RELA+RELB complex induces transcription of ME3 [ExTRI; PMID 21357467]
- RELB complex induces transcription of ME3 [ExTRI; PMID 21357467]
- REL+RELA complex induces transcription of ME3 [ExTRI; PMID 21357467]
- REL+RELB complex induces transcription of ME3 [ExTRI; PMID 21357467]
- RUNX1 (Runt-related transcription factor 1) regulates transcription of ME3 [PAZAR, DoRothEA confidence D; PMID 20019798]
- SMAD1 (SMAD family member 1) induces transcription of ME3 [ExTRI; PMID 22072987]
- SMAD6 (SMAD family member 6) induces transcription of ME3 [ExTRI; PMID 22072987]
- SP1 (Transcription factor Sp1) induces transcription of ME3 [ExTRI; PMID 22689881]
- SPI1 (Transcription factor PU.1) induces transcription of ME3 [ExTRI, PAZAR, DoRothEA confidence D; PMID 23852375]
- STAT2 (Signal transducer and activator of transcription 2) induces transcription of ME3 [ExTRI; PMID 21498520]
- STAT5A (Signal transducer and activator of transcription 5A) induces transcription of ME3 [ExTRI; PMID 24277936]
- TBP (TATA-box-binding protein) induces transcription of ME3 [ExTRI; PMID 22848139]
- TCF3 (Transcription factor E2-alpha) induces transcription of ME3 [ExTRI; PMID 23658527]
- TFCP2 (Alpha-globin transcription factor CP2) induces transcription of ME3 [ExTRI; PMID 22698692]
- TP53 (Cellular tumor antigen p53) induces transcription of ME3 [ExTRI, PAZAR, DoRothEA confidence D; PMID 22466965]
- ZKSCAN7 (Zinc finger protein with KRAB and SCAN domains 7) induces transcription of ME3 [ExTRI; PMID 20221260]
- ZNF436 (Zinc finger protein 436) induces transcription of ME3 [ExTRI; PMID 17542650]
- Transcription factors without a cited paper, each regulates transcription of ME3: CDX2, ELF3, EOMES, ESRRA, FOSL1, FOSL2, FOXA2, FOXM1, FOXO1, GATA1, GATA6, HNF1B, IKZF1, JUN, KLF3, KLF4, MAFB, MEIS1, MEIS2, NCOA3, NFIC, NR1H2, NR2F2, NR3C1, NR5A2, PAX6, PAX8, PBX2, PBX3, PDX1, PPARG, PRDM1, RUNX2, SMAD3, SMAD4, TAL1, TCF4, TEAD1, TEAD4, TP73, VDR, ZNF217, ZNF750, ZNF92 [ReMap, DoRothEA confidence D]; CEBPA [JASPAR, PAZAR, DoRothEA confidence C]; CEBPB, JUND [ENCODE-distal, ReMap, DoRothEA confidence D]; CTCF, E2F1, EGR1, FOXP1, GATA2, MITF, PRDM14, STAT1 [PAZAR, DoRothEA confidence D]; EP300 [ENCODE-distal]; FOS [ENCODE-distal, PAZAR, ReMap, DoRothEA confidence B]; GATA3, HNF4A, TFAP2C [PAZAR, ReMap, DoRothEA confidence B]